Protein neddylation in Rhamnella rubrinervis

Class: Protein modification. Proteins placed by automatic annotation (unreviewed entries).

Other members. Genes: FNV43_RR13375 (A0A8K0H143), FNV43_RR01846 (A0A8K0MT93)
